Organism: Legionella oakridgensis ATCC 33761 = DSM 21215. Proteins placed by automatic annotation (unreviewed entries).

Sub-pathway: CTP from cytidine
Step 1 of 3: uridine/cytidine kinase (EC 2.7.1.48). Genes: udk (Loa_00887, W0BDG8)
  uridine + ATP = UMP + ADP + H(+) [RHEA:16825]
  cytidine + ATP = CMP + ADP + H(+) [RHEA:24674]

Pathway: CTP biosynthesis via salvage pathway (pyrimidine metabolism) in Legionella oakridgensis ATCC 33761 = DSM 21215.
